NAD Metabolism in Oleiagrimonas soli 3 5X
Subsystem of EMBL GEMs Oleiagrimonas soli 3 5X, a genome-scale metabolic model of Oleiagrimonas soli 3 5X. It holds 5 reactions and 4 genes.
The model file names no subsystems; reactions are grouped by the subsystem or pathway that their identifiers have in BiGG, VMH, KEGG or MetaCyc, so a group may be only a fragment of its pathway.

1. Nicotinate-mononucleotide adenylyltransferase (NADS2), EC 6.3.5.1
   ATP + Deamino-NAD+ + L-Glutamine + H2O -> AMP + L-Glutamate + H+ + NAD+ + Diphosphate  (cytosol)
   Genes: WP_043102198.1

2. NMN synthetase (NMNS), EC 2.4.2.12
   H+ + Nicotinamide + 5-Phospho-alpha-D-ribose 1-diphosphate -> NMN + Diphosphate  (cytosol)
   Genes: WP_043098880.1

3. Nicotinamide ribonucleotide phosphohydrolase (NMNHYD), EC 3.1.3.5
   H2O + NMN -> Phosphate + N Ribosylnicotinamide C11H15N2O5  (cytosol)
   Genes: WP_043100447.1 or WP_043102200.1

4. Nicotinate D-ribonucleotide synthase (ATP) (NICRNS), EC 2.7.1.173
   ATP + Nicotinate D-ribonucleoside -> ADP + H+ + Nicotinate D-ribonucleotide  (cytosol)
   Genes: WP_043100447.1 or WP_043102200.1

5. 5'-nucleotidase (NT5C), EC 3.1.3.5
   H2O + Nicotinate D-ribonucleotide -> Phosphate + Nicotinate D-ribonucleoside  (cytosol)

Genes: WP_043102198.1, WP_043100447.1, WP_043102200.1, WP_043098880.1